MapMan bin: RNA processing > pre-mRNA splicing > spliceosome-associated non-snRNP factor activities > splicing factor (RSZ32/33)
Species: Magnolia biondii
Database: MapMan bin assignment (PLAZA 5.0)
Identifier: 16.2.6.5
Parent bin: RNA processing > pre-mRNA splicing > spliceosome-associated non-snRNP factor activities

Genes assigned to this bin (3):
- MBI13_g05164_MAGBIO
- MBI18_g10804_MAGBIO
- MBI14_g22979_MAGBIO
